Protein homeostasis > proteolysis > serine-type peptidase activities > chloroplast Clp-type protease complex > chaperone component ClpC
Allium sativum, MapMan bin assignment (PLAZA 5.0)

Identifier: 19.4.2.9.4
Parent bin: Protein homeostasis > proteolysis > serine-type peptidase activities > chloroplast Clp-type protease complex

Genes assigned to this bin (2):
- Asa7G04967
- Asa3G02820
